A KEGG organism pathway
Organism: Trachymyrmex septentrionalis (Eukaryotes > Animals > Insects > Hymenoptera)
Derived from the reference map by orthology, which does not show that the pathway is active here.
Only part of this genome's gene assignments is listed here.

Genes:
- DNApol-delta (108750690): DNA polymerase delta subunit 1 [K02327; EC 2.7.7.7]
- mtSSB (108750529): single-strand DNA-binding protein [K03111]
- 108751323: DNA polymerase delta subunit 3 [K03504]
- PCNA (108754651): proliferating cell nuclear antigen [K04802]
- RpA-70 (108748867): replication factor A1 [K07466]
- Mlh1 (108747436): DNA mismatch repair protein MLH1 [K08734]
- spel1 (108755889): DNA mismatch repair protein MSH2 [K08735]
- Msh6 (108756393): DNA mismatch repair protein MSH6 [K08737]
- 108755933: replication factor A3 [K10740]
- DNAlig1 (108747015): DNA ligase 1 [K10747; EC 6.5.1.1, 6.5.1.6, 6.5.1.7]
- Gnf1 (108748554): replication factor C subunit 1 [K10754]
- Pms2 (108755289): DNA mismatch repair protein PMS2 [K10858]

The pathway described above: Mismatch repair - Trachymyrmex septentrionalis
KEGG pathway tsep03430
Class: Genetic Information Processing > Replication and repair
